Pathway: Butanoate metabolism - Styela clava (leathery sea squirt)
KEGG pathway sclv00650
Organism: Styela clava (leathery sea squirt) (Eukaryotes > Animals > other Chordates > Tunicates)
Projected from a reference pathway through KEGG orthologs, so not all of it need apply to this organism.
Class: Metabolism > Carbohydrate metabolism

[GABA (gamma-Aminobutyrate) shunt (module M00027, complete in this genome)]
(1) L-Glutamate => 4-Aminobutanoate. L-Glutamate <=> 4-Aminobutanoate + CO2 (R00261, EC 4.1.1.15). Catalysed by glutamate decarboxylase: 120341910.
(2) 4-Aminobutanoate <=> Succinate semialdehyde. 4-Aminobutanoate + 2-Oxoglutarate <=> Succinate semialdehyde + L-Glutamate (R01648, EC 2.6.1.19). Catalysed by 4-aminobutyrate aminotransferase / (S)-3-amino-2-methylpropionate transaminase: 120339185, 120344815.
(3) Succinate semialdehyde => Succinate. Succinate semialdehyde + NAD+ + H2O <=> Succinate + NADH + H+ (R00713, EC 1.2.1.24). Catalysed by succinate-semialdehyde dehydrogenase: 120340859, 120345548.

[Ketone body biosynthesis, acetyl-CoA => acetoacetate/3-hydroxybutyrate/acetone (module M00088, partly present)]
(1) Acetyl-CoA <=> Acetoacetyl-CoA. 2 Acetyl-CoA <=> CoA + Acetoacetyl-CoA (R00238, EC 2.3.1.9). Catalysed by acetyl-CoA C-acetyltransferase: 120332324.
(2) Acetoacetyl-CoA + Acetyl-CoA => (S)-3-Hydroxy-3-methylglutaryl-CoA. (S)-3-Hydroxy-3-methylglutaryl-CoA + CoA <=> Acetyl-CoA + H2O + Acetoacetyl-CoA (R01978, EC 2.3.3.10). Catalysed by hydroxymethylglutaryl-CoA synthase: 120326169, 120335209.
(3) (S)-3-Hydroxy-3-methylglutaryl-CoA => Acetoacetate + Acetyl-CoA. (S)-3-Hydroxy-3-methylglutaryl-CoA <=> Acetyl-CoA + Acetoacetate (R01360, EC 4.1.3.4). Catalysed by hydroxymethylglutaryl-CoA lyase: 120334549, 120344623.
(4) Acetoacetate <=> (R)-3-Hydroxybutanoate. (R)-3-Hydroxybutanoate + NAD+ <=> Acetoacetate + NADH + H+ (R01361, EC 1.1.1.30). Catalysed by 3-hydroxybutyrate dehydrogenase: 120328056, 120346222.
(5) From the product of step 3: Acetoacetate => Acetone. Reaction R01366. No gene is listed for this step.

[Further reactions]
- Acetoacetate <=> Acetoacetyl-CoA. Succinyl-CoA + Acetoacetate <=> Succinate + Acetoacetyl-CoA (R00410, EC 2.8.3.5). Catalysed by 3-oxoacid CoA-transferase: 120330629.
- Acetoacetate => Acetoacetyl-CoA. ATP + Acetoacetate + CoA <=> AMP + Diphosphate + Acetoacetyl-CoA (R01357, EC 6.2.1.16). Catalysed by acetoacetyl-CoA synthetase: 120335517.
- Butanoyl-CoA => Crotonoyl-CoA. Butanoyl-CoA + FAD <=> FADH2 + Crotonoyl-CoA (R01175, EC 1.3.8.1). Catalysed by butyryl-CoA dehydrogenase: 120335229.
- Crotonoyl-CoA <=> (S)-3-Hydroxybutanoyl-CoA. (S)-3-Hydroxybutanoyl-CoA <=> Crotonoyl-CoA + H2O (R03026, EC 4.2.1.17). Catalysed by enoyl-CoA hydratase: 120334860; enoyl-CoA hydratase / 3-hydroxyacyl-CoA dehydrogenase / 3,2-trans-enoyl-CoA isomerase: 120345665, 120345918; enoyl-CoA hydratase / long-chain 3-hydroxyacyl-CoA dehydrogenase: 120334615.
- (S)-3-Hydroxybutanoyl-CoA <=> Acetoacetyl-CoA. (S)-3-Hydroxybutanoyl-CoA + NAD+ <=> Acetoacetyl-CoA + NADH + H+ (R01975, EC 1.1.1.35). Catalysed by 3-hydroxyacyl-CoA dehydrogenase: 120336673, 120344086, 120347463; enoyl-CoA hydratase / 3-hydroxyacyl-CoA dehydrogenase / 3,2-trans-enoyl-CoA isomerase: 120345665, 120345918.
- 2-Oxoglutarate => 2-Hydroxyglutarate. 2-Hydroxyglutarate + FAD <=> 2-Oxoglutarate + FADH2 (R03534, EC 1.1.99.2). Catalysed by 2-hydroxyglutarate dehydrogenase: 120332968.

[Modules complete in this genome]
- GABA (gamma-Aminobutyrate) shunt (M00027)
